Organism: Klebsiella aerogenes KCTC 2190, genome GCF_000215745.1 (Gammaproteobacteria); 11 of 11 orthologous groups of one pathway present.

- IlvA, Threonine deaminase (COG1171; EC 4.3.1.19): EAE_RS07855 (WP_015368895.1, 514 aa), EAE_RS17995 (WP_015705214.1, 399 aa), EAE_RS22270 (WP_015366079.1, 329 aa)
  L-threonine = 2-oxobutanoate + NH4(+)
- IlvB, Acetolactate synthase large subunit (COG0028; EC 2.2.1.6): EAE_RS01820 (WP_015703274.1, 569 aa), EAE_RS03060 (WP_015703439.1, 546 aa), EAE_RS06955 (WP_015703882.1, 562 aa), EAE_RS07835 (WP_015703962.1, 548 aa), EAE_RS11415 (WP_015704396.1, 574 aa), EAE_RS15250 (WP_015704865.1, 572 aa), EAE_RS17810 (WP_015705187.1, 559 aa)
  2 pyruvate + H(+) = (2S)-2-acetolactate + CO2
- IlvH, Acetolactate synthase small subunit (COG0440; EC 2.2.1.6): EAE_RS06950 (WP_015703881.1, 95 aa), EAE_RS11420 (WP_015368257.1, 163 aa)
  2 pyruvate + H(+) = (2S)-2-acetolactate + CO2
- IlvC, Ketol-acid reductoisomerase (COG0059; EC 1.1.1.86): EAE_RS07865 (WP_015703965.1, 491 aa)
  (1) (2R)-2,3-dihydroxy-3-methylbutanoate + NADP(+) = (2S)-2-acetolactate + NADPH + H(+). (2) (2R,3R)-2,3-dihydroxy-3-methylpentanoate + NADP(+) = (S)-2-ethyl-2-hydroxy-3-oxobutanoate + NADPH + H(+)
- IlvD, Dihydroxyacid dehydratase (COG0129; EC 4.2.1.9): EAE_RS07850 (WP_015703963.1, 616 aa), EAE_RS23000 (WP_015366000.1, 603 aa)
  (2R)-2,3-dihydroxy-3-methylbutanoate = 3-methyl-2-oxobutanoate + H2O
- LeuA, Isopropylmalate synthase (COG0119; EC 2.3.3.13): EAE_RS01525 (WP_015703237.1, 552 aa), EAE_RS11400 (WP_015368261.1, 523 aa)
  3-methyl-2-oxobutanoate + acetyl-CoA + H2O = (2S)-2-isopropylmalate + CoA + H(+)
- LeuC, 3-isopropylmalate dehydratase large subunit (COG0065; EC 4.2.1.33): EAE_RS11390 (WP_015368263.1, 466 aa)
  (2R,3S)-3-isopropylmalate = (2S)-2-isopropylmalate
- LeuD, 3-isopropylmalate dehydratase small subunit (COG0066; EC 4.2.1.33): EAE_RS11385 (WP_015704393.1, 201 aa)
  (2R,3S)-3-isopropylmalate = (2S)-2-isopropylmalate
- IlvE, Branched-chain amino acid aminotransferase (COG0115; EC 2.6.1.42): EAE_RS07845 (WP_008807980.1, 309 aa), EAE_RS16670 (WP_015705038.1, 269 aa)
  L-leucine + 2-oxoglutarate = 4-methyl-2-oxopentanoate + L-glutamate
- AspB, Alanine aminotransferase (COG0436; EC 2.6.1.2): EAE_RS00240 (WP_013878147.1, 412 aa), EAE_RS13965 (WP_162777741.1, 381 aa), EAE_RS20530 (WP_015705579.1, 389 aa), EAE_RS24645 (WP_015365583.1, 405 aa)
  L-alanine + 2-oxoglutarate = pyruvate + L-glutamate
- TyrB, Aromatic amino acid transferase (COG1448; EC 2.6.1.57): EAE_RS08685 (WP_015368753.1, 397 aa), EAE_RS15505 (WP_015367454.1, 396 aa)
  an aromatic L-alpha-amino acid + 2-oxoglutarate = an aromatic oxo-acid + L-glutamate

Pathway or system: Isoleucine, leucine, valine biosynthesis.
